Tetrahydrofolate interconversion in Caballeronia cordobensis

Class: One-carbon metabolism. Proteins placed by automatic annotation (unreviewed entries).

Member: glycine hydroxymethyltransferase (EC 2.1.2.1). Genes: glyA (AWB70_02915, A0A158H4C3), glyA (AWB70_04560, A0A158IC41), glyA (AWB70_06268, A0A158JBL3)
  (6R)-5,10-methylene-5,6,7,8-tetrahydrofolate + glycine + H2O = (6S)-5,6,7,8-tetrahydrofolate + L-serine [RHEA:15481]
Member: methylenetetrahydrofolate reductase (NADH) (EC 1.5.1.54); methylenetetrahydrofolate reductase [NAD(P)H] (EC 1.5.1.20). Genes: AWB70_07152 (A0A158JPQ8)
  (6S)-5-methyl-5,6,7,8-tetrahydrofolate + NAD(+) = (6R)-5,10-methylene-5,6,7,8-tetrahydrofolate + NADH + H(+) [RHEA:19821]
Member: methenyltetrahydrofolate cyclohydrolase (EC 3.5.4.9); methylenetetrahydrofolate dehydrogenase (NADP(+)) (EC 1.5.1.5). Genes: folD (AWB70_00896, A0A158FH14)
  (6R)-5,10-methenyltetrahydrofolate + H2O = (6R)-10-formyltetrahydrofolate + H(+) [RHEA:23700]
  (6R)-5,10-methylene-5,6,7,8-tetrahydrofolate + NADP(+) = (6R)-5,10-methenyltetrahydrofolate + NADPH [RHEA:22812]
